Pathway: Amino sugar and nucleotide sugar metabolism - Torulaspora delbrueckii
KEGG pathway tdl00520
Organism: Torulaspora delbrueckii (Eukaryotes > Fungi > Ascomycetes > Saccharomycetes)
Derived from the reference map by orthology, which does not show that the pathway is active here.
Class: Metabolism > Glycan biosynthesis and metabolism

UDP-GlcNAc biosynthesis, eukaryotes, Fru-6P => UDP-GlcNAc (module M00892, complete in this genome)
Step 1: D-Fructose 6-phosphate => D-Glucosamine 6-phosphate. L-Glutamine + D-Fructose 6-phosphate <=> L-Glutamate + D-Glucosamine 6-phosphate (R00768, EC 2.6.1.16). Catalysed by glutamine---fructose-6-phosphate transaminase (isomerizing): TDEL0A02530 (TDEL_0A02530).
Step 2: D-Glucosamine 6-phosphate => N-Acetyl-D-glucosamine 6-phosphate. Acetyl-CoA + D-Glucosamine 6-phosphate <=> CoA + N-Acetyl-D-glucosamine 6-phosphate (R02058, EC 2.3.1.4). Catalysed by glucosamine-phosphate N-acetyltransferase: TDEL0C00840 (TDEL_0C00840).
Step 3: N-Acetyl-D-glucosamine 6-phosphate <=> N-Acetyl-alpha-D-glucosamine 1-phosphate (R08193, EC 5.4.2.3). Catalysed by phosphoacetylglucosamine mutase: TDEL0G04600 (TDEL_0G04600).
Step 4: N-Acetyl-alpha-D-glucosamine 1-phosphate => UDP-N-acetyl-alpha-D-glucosamine. UTP + N-Acetyl-alpha-D-glucosamine 1-phosphate <=> Diphosphate + UDP-N-acetyl-alpha-D-glucosamine (R00416, EC 2.7.7.23). Catalysed by UDP-N-acetylglucosamine/UDP-N-acetylgalactosamine diphosphorylase: TDEL0G02780 (TDEL_0G02780).

UDP-Glc biosynthesis, Glc => UDP-Glc (module M00549, complete in this genome)
Step 1: alpha-D-Glucose => alpha-D-Glucose 6-phosphate. ATP + alpha-D-Glucose <=> ADP + alpha-D-Glucose 6-phosphate (R01786, EC 2.7.1.1). Catalysed by hexokinase: TDEL0C06700 (TDEL_0C06700), TDEL0D06490 (TDEL_0D06490).
Step 2: alpha-D-Glucose 6-phosphate <=> D-Glucose 1-phosphate. D-Glucose 1-phosphate <=> alpha-D-Glucose 6-phosphate (R00959, EC 5.4.2.2). Catalysed by phosphoglucomutase: TDEL0B00570 (TDEL_0B00570), TDEL0A02210 (TDEL_0A02210), TDEL0E00210 (TDEL_0E00210).
Step 3: D-Glucose 1-phosphate <=> UDP-glucose. UTP + D-Glucose 1-phosphate <=> Diphosphate + UDP-glucose (R00289, EC 2.7.7.9). Catalysed by UTP--glucose-1-phosphate uridylyltransferase: TDEL0B06350 (TDEL_0B06350).

GDP-Man biosynthesis, Man => GDP-Man (module M01015, complete in this genome)
Step 1: D-Mannose => D-Mannose 6-phosphate. ATP + D-Mannose <=> ADP + D-Mannose 6-phosphate (R01326, EC 2.7.1.1). Catalysed by hexokinase: TDEL0C06700, TDEL0D06490.
Step 2: D-Mannose 6-phosphate <=> D-Mannose 1-phosphate (R01818, EC 5.4.2.8). Catalysed by phosphomannomutase: TDEL0C00320 (TDEL_0C00320).
Step 3: D-Mannose 1-phosphate <=> GDP-mannose. GTP + D-Mannose 1-phosphate <=> Diphosphate + GDP-mannose (R00885, EC 2.7.7.13). Catalysed by mannose-1-phosphate guanylyltransferase: TDEL0E01400 (TDEL_0E01400).

UDP-Gal biosynthesis, Gal => UDP-Gal (module M00554, complete in this genome)
Step 1: alpha-D-Galactose => alpha-D-Galactose 1-phosphate. ATP + alpha-D-Galactose <=> ADP + alpha-D-Galactose 1-phosphate (R01092, EC 2.7.1.6). Catalysed by galactokinase: TDEL0E00140 (TDEL_0E00140), TDEL0E00180 (TDEL_0E00180).
Step 2: alpha-D-Galactose 1-phosphate <=> UDP-alpha-D-galactose. UDP-glucose + alpha-D-Galactose 1-phosphate <=> D-Glucose 1-phosphate + UDP-alpha-D-galactose (R00955, EC 2.7.7.12). Catalysed by UDPglucose--hexose-1-phosphate uridylyltransferase: TDEL0E00130 (TDEL_0E00130).

Further reactions
N-Acetyl-alpha-D-galactosamine 1-phosphate <=> UDP-N-acetyl-D-galactosamine. UTP + N-Acetyl-alpha-D-galactosamine 1-phosphate <=> Diphosphate + UDP-N-acetyl-D-galactosamine (R10183, EC 2.7.7.83). Catalysed by UDP-N-acetylglucosamine/UDP-N-acetylgalactosamine diphosphorylase: TDEL0G02780.
D-Fructose 6-phosphate <=> D-Mannose 6-phosphate. D-Mannose 6-phosphate <=> D-Fructose 6-phosphate (R00772, EC 5.3.1.8). Catalysed by mannose-6-phosphate isomerase: TDEL0H03100 (TDEL_0H03100).
UDP-glucose <=> UDP-alpha-D-galactose (R00291, EC 5.1.3.2). Catalysed by UDP-glucose 4-epimerase: TDEL0E00150 (TDEL_0E00150), TDEL0E00190 (TDEL_0E00190), TDEL0G04910 (TDEL_0G04910).
UDP-N-acetyl-alpha-D-glucosamine => Chitin. UDP-N-acetyl-alpha-D-glucosamine + Chitin <=> UDP + Chitin (R02335, EC 2.4.1.16). Catalysed by chitin synthase: TDEL0D04000 (TDEL_0D04000), TDEL0D04020 (TDEL_0D04020), TDEL0A01000 (TDEL_0A01000).
Chitin => N-Acetyl-D-glucosamine. Chitin + H2O <=> N-Acetyl-D-glucosamine + Chitin (R01206, EC 3.2.1.14). Catalysed by chitinase: TDEL0D02600 (TDEL_0D02600), TDEL0G03910 (TDEL_0G03910).
D-Glucosamine => D-Glucosamine 6-phosphate. ATP + D-Glucosamine <=> ADP + D-Glucosamine 6-phosphate (R01961, EC 2.7.1.1). Catalysed by hexokinase: TDEL0C06700, TDEL0D06490.
Chitin => Chitosan. Chitin + n H2O <=> Chitosan + n Acetate (R02333, EC 3.5.1.41). Catalysed by chitin deacetylase: TDEL0E05540 (TDEL_0E05540).
Chitin => Chitobiose. Chitin + H2O <=> Chitobiose + Chitin (R02334, EC 3.2.1.14). Catalysed by chitinase: TDEL0D02600, TDEL0G03910.
alpha-D-Glucose 6-phosphate <=> beta-D-Fructose 6-phosphate (R02740, EC 5.3.1.9). Catalysed by glucose-6-phosphate isomerase: TDEL0B02990 (TDEL_0B02990).
alpha-D-Glucose 6-phosphate <=> D-Fructose 6-phosphate (R13199, EC 5.3.1.9). Catalysed by glucose-6-phosphate isomerase: TDEL0B02990.
D-Fructose => D-Fructose 6-phosphate. ATP + D-Fructose <=> ADP + D-Fructose 6-phosphate (R00760, EC 2.7.1.1). Catalysed by hexokinase: TDEL0C06700, TDEL0D06490.

Other genes on the map
TDEL0B00310 (TDEL_0B00310): hypothetical protein [K00326; EC 1.6.2.2]
TDEL0E03710 (TDEL_0E03710): hypothetical protein [K00326; EC 1.6.2.2]
TDEL0H02200 (TDEL_0H02200): hypothetical protein [K00326; EC 1.6.2.2]

Modules complete in this genome
UDP-Glc biosynthesis, Glc => UDP-Glc (M00549)
UDP-Gal biosynthesis, Gal => UDP-Gal (M00554)
UDP-GlcNAc biosynthesis, eukaryotes, Fru-6P => UDP-GlcNAc (M00892)
GDP-Man biosynthesis, Man => GDP-Man (M01015)
GDP-Man biosynthesis, Fru-6P => GDP-Man (M01000)
